MapMan bin: Photosynthesis > photophosphorylation > photosystem II > repair and reassembly cycle > repair factor (PPL1)
Species: Glycine max
Database: MapMan bin assignment (PLAZA 5.0)
Identifier: 1.1.1.4.4
Parent bin: Photosynthesis > photophosphorylation > photosystem II > repair and reassembly cycle

Genes assigned to this bin (1):
- LOC100305918 (psbP-like protein 1, chloroplastic)
